Organism: Homo sapiens

Predicted complexes listed under this subunit:
1. ACSL4, [this subunit] [hu.MAP]
2. [this subunit], NADK2 [hu.MAP2]
3. UMPS, [this subunit], GCDH [hu.MAP2]
4. [this subunit], TMEM165, COA3 [hu.MAP3]
5. [this subunit], GTF2IRD2B, GTF2IRD2 [hu.MAP3]
6. ANKRD33B, HPCAL1, [this subunit], NCALD, MAP3K9, HPCA, MAP3K10, SSX1, DTX2 [hu.MAP3]
7. ANKRD33B, HPCAL1, [this subunit], NCALD, MAP3K9, HPCA, MAP3K10, SSX1, TIPARP, DTX2, MGLL [hu.MAP3]
8. ANKRD33B, HPCAL1, [this subunit], NCALD, MAP3K9, HPCA, MAP3K10, SSX1, TP53I3, MAP3K21, DTX2, MGLL [hu.MAP3]

Subunit: MVD